One subsystem of 1307414.3 (emmamglass/ProbioticsAndWomensHealth), a genome-scale metabolic model of Vibrio injensis: 4 reactions and 7 genes.
The model file names no subsystems; reactions are grouped by the subsystem or pathway that their identifiers have in BiGG, VMH, KEGG or MetaCyc, so a group may be only a fragment of its pathway.
The model names genes by KEGG entries, such as vfl:AL536_20400. These are probably homologs, not this organism's own genes.

1. trans-2-Methyl-5-isopropylhexa-2,5-dienoyl-CoA hydro-lyase, EC 4.2.1.17
   trans-2-Methyl-5-isopropylhexa-2,5-dienoyl-CoA + H2O ⇌ 3-Hydroxy-2,6-dimethyl-5-methylene-heptanoyl-CoA  (cytosol)
   Genes: vfl:AL536_20400 or van:VAA_00818 or vfu:vfu_A02552

2. cis-2-Methyl-5-isopropylhexa-2,5-dienoyl-CoA hydro-lyase, EC 4.2.1.17
   cis-2-Methyl-5-isopropylhexa-2,5-dienoyl-CoA + H2O ⇌ 3-Hydroxy-2,6-dimethyl-5-methylene-heptanoyl-CoA  (cytosol)
   Genes: vfl:AL536_20400 or van:VAA_00818 or vfu:vfu_A02552

3. 4-isopropenyl-7-methyloxepan-2-one lactonohydrolase, EC 3.1.1.83
   (4S,7R)-4-Isopropenyl-7-methyl-2-oxo-oxepanone + H2O → (3S)-6-Hydroxy-3-isopropenyl-heptanoate + H+  (cytosol)
   Genes: lmoi:VV02_08280 or lmoi:VV02_16325 or kphy:AOZ06_24390

4. Perillyl-alcohol:NAD+ oxidoreductase, EC 1.1.1.144
   Perillyl alcohol + NAD ⇌ Perillaldehyde + NADH + H+  (cytosol)
   Genes: ag:AAC25032

Genes: vfl:AL536_20400, van:VAA_00818, vfu:vfu_A02552, lmoi:VV02_08280, lmoi:VV02_16325, kphy:AOZ06_24390, ag:AAC25032

Subsystem: Limonene and pinene degradation